Organism: Davidia involucrata
Source: MapMan bin assignment (PLAZA 5.0)

Plastidial (23):
Dinv09634 Dinv22007 Dinv23594 Dinv24534 Dinv24821 Dinv24923 Dinv26904 Dinv29915 Dinv30964 Dinv31000 Dinv31103 Dinv31490 Dinv32569 Dinv33675 Dinv33956 Dinv33958 Dinv34808 Dinv35019 Dinv37420 Dinv41652 Dinv41812 Dinv42121 Dinv42325

Mitochondrial (26):
Dinv00797 Dinv04144 Dinv05011 Dinv07113 Dinv09485 Dinv10199 Dinv13070 Dinv13458 Dinv13460 Dinv15897 Dinv15900 Dinv19888 Dinv19981 Dinv20703 Dinv21315 Dinv27397 Dinv28213 Dinv28907 Dinv29276 Dinv30512 Dinv30741 Dinv32027 Dinv32409 Dinv33429 Dinv38048
Dinv44719

MapMan bin: RNA processing > organelle machinery > pre-mRNA splicing
Identifier: 16.11.4
Parent bin: RNA processing > organelle machinery
Child terms with annotated genes: RNA processing > organelle machinery > pre-mRNA splicing > plastidial RNA splicing (23); RNA processing > organelle machinery > pre-mRNA splicing > mitochondrial RNA splicing (26)
